Cationic antimicrobial peptide (CAMP) resistance - Methylophaga thalassica
KEGG pathway mtha01503
Organism: Methylophaga thalassica (Prokaryotes > Bacteria > other Gammaproteobacteria > Methylophaga)
Derived from the reference map by orthology, which does not show that the pathway is active here.
Class: Human Diseases > Drug resistance: antimicrobial

## Interactions and regulation (reference wiring, genes placed by orthology)
C18G peptide activates VSX76_10545 [phoQ].
VSX76_10545 [phoQ] activates VSX76_10540 [phoP].
VSX76_02620 [acrA]/VSX76_13950 [acrA]/VSX76_16280 [acrA] binds VSX76_02625 [acrB]/VSX76_13945 [acrB]/VSX76_16285 [acrB].
The complex of VSX76_02620 [acrA]/VSX76_13950 [acrA]/VSX76_16280 [acrA] + VSX76_02625 [acrB]/VSX76_13945 [acrB]/VSX76_16285 [acrB] binds VSX76_14480 [tolC].
lpxA activates KDO2-lipid A.

## Genes
VSX76_10545: ATP-binding protein [K07637; EC 2.7.13.3]
VSX76_10540: response regulator transcription factor [K07660]
VSX76_01250: phosphoethanolamine--lipid A transferase [K03760; EC 2.7.8.43]
VSX76_10765: phosphoethanolamine--lipid A transferase [K03760; EC 2.7.8.43]
VSX76_15395: N-acetylmuramoyl-L-alanine amidase [K01448; EC 3.5.1.28]
VSX76_06815: L,D-transpeptidase family protein [K19236]
VSX76_02200: DegQ family serine endoprotease [K04771; EC 3.4.21.107]
VSX76_06885: DegQ family serine endoprotease [K04771; EC 3.4.21.107]
VSX76_15020: thiol:disulfide interchange protein DsbA/DsbL [K03673; EC 1.8.4.15]
VSX76_02620: efflux RND transporter periplasmic adaptor subunit [K03585]
VSX76_13950: efflux RND transporter periplasmic adaptor subunit [K03585]
VSX76_16280: efflux RND transporter periplasmic adaptor subunit [K03585]
VSX76_02625: efflux RND transporter permease subunit [K18138]
VSX76_13945: efflux RND transporter permease subunit [K18138]
VSX76_16285: efflux RND transporter permease subunit [K18138]
VSX76_14480: TolC family outer membrane protein [K12340]
lpxA (VSX76_05845): acyl-ACP--UDP-N-acetylglucosamine O-acyltransferase [K00677; EC 2.3.1.129]
